One subsystem of EMBL GEMs Nocardia tenerifensis NBRC 101015, a genome-scale metabolic model of Nocardia tenerifensis NBRC 101015: 51 reactions and 46 genes.
The model file names no subsystems; reactions are grouped by the subsystem or pathway that their identifiers have in BiGG, VMH, KEGG or MetaCyc, so a group may be only a fragment of its pathway.

1. Acyl-CoA dehydrogenase (butanoyl-CoA), EC 1.3.99.3
   Butanoyl-CoA + FAD <=> Crotonoyl-CoA + FADH2  (cytosol)
   Genes: WP_040730465.1 or WP_040732313.1 or WP_040734566.1 or WP_040738047.1 or WP_040738431.1 or WP_040739800.1 or WP_040741766.1

2. 3-hydroxyacyl-CoA dehydratase (3-hydroxybutanoyl-CoA), EC 4.2.1.55
   (S)-3-Hydroxybutanoyl-CoA <=> Crotonoyl-CoA + H2O  (cytosol)
   Genes: WP_040730333.1 or WP_040730404.1 or WP_040730457.1 or WP_040732318.1 or WP_040735442.1 or WP_040736813.1 or WP_040737653.1 or WP_083895078.1 or WP_085998282.1

3. Acyl-CoA dehydrogenase (hexanoyl-CoA), EC 1.3.99.3
   FAD + Hexanoyl-CoA (n-C6:0CoA) <=> FADH2 + Trans-Hex-2-enoyl-CoA  (cytosol)
   Genes: WP_040730465.1 or WP_040732313.1 or WP_040734566.1 or WP_040738047.1 or WP_040738431.1 or WP_040739800.1 or WP_040741766.1

4. 3-hydroxyacyl-CoA dehydratase (3-hydroxyhexanoyl-CoA), EC 4.2.1.74
   (S)-3-Hydroxyhexanoyl-CoA <=> H2O + Trans-Hex-2-enoyl-CoA  (cytosol)
   Genes: WP_040730333.1 or WP_040730404.1 or WP_040730457.1 or WP_040732318.1 or WP_040733045.1 or WP_040735442.1 or WP_040736813.1 or WP_083895078.1 or WP_085998282.1

5. Acyl-CoA dehydrogenase (octanoyl-CoA), EC 1.3.99.3
   FAD + Octanoyl-CoA (n-C8:0CoA) <=> FADH2 + Trans-Oct-2-enoyl-CoA  (cytosol)
   Genes: WP_040730465.1 or WP_040734566.1 or WP_040738047.1 or WP_040738431.1 or WP_040739800.1 or WP_040741766.1

6. 3-hydroxyacyl-CoA dehydratase (3-hydroxyoctanoyl-CoA), EC 4.2.1.74
   (S)-3-Hydroxyoctanoyl-CoA <=> H2O + Trans-Oct-2-enoyl-CoA  (cytosol)
   Genes: WP_040730333.1 or WP_040730404.1 or WP_040730457.1 or WP_040732318.1 or WP_040733045.1 or WP_040735442.1 or WP_040736813.1 or WP_083895078.1 or WP_085998282.1

7. Acyl-CoA dehydrogenase (dodecanoyl-CoA), EC 1.3.99.3
   Dodecanoyl-CoA (n-C12:0CoA) + FAD => Trans-Dodec-2-enoyl-CoA + FADH2  (cytosol)
   Genes: WP_040730465.1 or WP_040734566.1 or WP_040738047.1 or WP_040738431.1 or WP_040739800.1 or WP_040741766.1

8. 3-hydroxyacyl-CoA dehydratase (3-hydroxydodecanoyl-CoA), EC 4.2.1.74
   (S)-3-Hydroxydodecanoyl-CoA <=> Trans-Dodec-2-enoyl-CoA + H2O  (cytosol)
   Genes: WP_040730333.1 or WP_040730404.1 or WP_040730457.1 or WP_040732318.1 or WP_040735442.1 or WP_040736813.1 or WP_083895078.1 or WP_085998282.1

9. Acyl-CoA dehydrogenase (tetradecanoyl-CoA), EC 1.3.99.3
   FAD + Tetradecanoyl-CoA (n-C14:0CoA) <=> FADH2 + Trans-Tetradec-2-enoyl-CoA  (cytosol)
   Genes: WP_040730465.1 or WP_040734566.1 or WP_040738047.1 or WP_040738431.1 or WP_040739800.1 or WP_040741766.1

10. 3-cis-2-trans-enoyl-CoA isomerase, EC 5.3.3.8
   Tetradecenoyl-CoA (n-C14:1CoA) <=> Trans-Tetradec-2-enoyl-CoA  (cytosol)
   Genes: WP_040730333.1 or WP_040730404.1 or WP_040730457.1 or WP_040735442.1 or WP_040736813.1 or WP_083895078.1 or WP_085998282.1

11. 3-hydroxyacyl-CoA dehydratase (3-hydroxytetradecanoyl-CoA), EC 4.2.1.74
   (S)-3-Hydroxytetradecanoyl-CoA <=> H2O + Trans-Tetradec-2-enoyl-CoA  (cytosol)
   Genes: WP_040730333.1 or WP_040730404.1 or WP_040730457.1 or WP_040732318.1 or WP_040733045.1 or WP_040735442.1 or WP_040736813.1 or WP_083895078.1 or WP_085998282.1

12. Acyl-CoA dehydrogenase (octadecanoyl-CoA)
   FAD + Stearoyl-CoA (n-C18:0CoA) <=> FADH2 + Trans-Octadec-2-enoyl-CoA  (cytosol)
   Genes: WP_040730465.1 or WP_040734566.1 or WP_040738047.1 or WP_040738431.1 or WP_040739800.1 or WP_040741766.1

13. 3-cis-2-trans-enoyl-CoA isomerase, EC 5.3.3.8
   Octadecenoyl-CoA (n-C18:1CoA) <=> Trans-Octadec-2-enoyl-CoA  (cytosol)
   Genes: WP_040730333.1 or WP_040730404.1 or WP_040730457.1 or WP_040735442.1 or WP_040736813.1 or WP_083895078.1 or WP_085998282.1

14. 3-hydroxyacyl-CoA dehydratase (3-hydroxyoctadecanoyl-CoA), EC 4.2.1.134
   (S)-3-Hydroxyoctadecanoyl-CoA <=> H2O + Trans-Octadec-2-enoyl-CoA  (cytosol)
   Genes: WP_040730333.1 or WP_040730404.1 or WP_040730457.1 or WP_040735442.1 or WP_040736813.1 or WP_083895078.1 or WP_085998282.1

15. 3-cis-2-trans-enoyl-CoA isomerase, EC 5.3.3.8
   Hexadecenoyl-CoA (n-C16:1CoA) <=> Trans-Hexadec-2-enoyl-CoA  (cytosol)
   Genes: WP_040730333.1 or WP_040730404.1 or WP_040730457.1 or WP_040735442.1 or WP_040736813.1 or WP_083895078.1 or WP_085998282.1

16. Acyl-CoA dehydrogenase (hexadecanoyl-CoA), EC 1.3.99.3
   FAD + Palmitoyl-CoA (n-C16:0CoA) <=> FADH2 + Trans-Hexadec-2-enoyl-CoA  (cytosol)
   Genes: WP_040730465.1 or WP_040734566.1 or WP_040738047.1 or WP_040738431.1 or WP_040739800.1 or WP_040741766.1

17. 3-hydroxyacyl-CoA dehydratase (3-hydroxyhexadecanoyl-CoA), EC 4.2.1.74
   (S)-3-Hydroxyhexadecanoyl-CoA <=> H2O + Trans-Hexadec-2-enoyl-CoA  (cytosol)
   Genes: WP_040730333.1 or WP_040730404.1 or WP_040730457.1 or WP_040732318.1 or WP_040733045.1 or WP_040735442.1 or WP_040736813.1 or WP_083895078.1 or WP_085998282.1

18. Acetyl-CoA C-acetyltransferase, EC 2.3.1.9
   2 Acetyl-CoA <=> Acetoacetyl-CoA + CoA  (cytosol)
   Genes: WP_040732382.1 or WP_040732546.1 or WP_040736190.1 or WP_040737748.1 or WP_040738301.1 or WP_040738733.1 or WP_040739990.1 or WP_040743255.1 or WP_051186336.1 or WP_083894835.1

19. 3-hydroxyacyl-CoA dehydrogenase (acetoacetyl-CoA), EC 1.1.1.35
   Acetoacetyl-CoA + H+ + NADH <=> (S)-3-Hydroxybutanoyl-CoA + NAD+  (cytosol)
   Genes: WP_040742626.1 or WP_040743306.1 or WP_051187893.1 or WP_083895078.1

20. 3-hydroxyacyl-CoA dehydrogenase (acetoacetyl-CoA), EC 1.1.1.35
   (S)-3-Hydroxybutanoyl-CoA + NAD+ => Acetoacetyl-CoA + H+ + NADH  (cytosol)
   Genes: WP_040729300.1 or WP_083895078.1

21. 3-ketoacyl-CoA thiolase, EC 2.3.1.9
   Acetoacetyl-CoA + CoA => 2 Acetyl-CoA  (cytosol)
   Genes: WP_040737748.1 or WP_040738301.1 or WP_040739990.1

22. Acetyl-CoA C-acyltransferase (butanoyl-CoA) (r), EC 2.3.1.9
   Acetyl-CoA + Butanoyl-CoA <=> 3-Oxohexanoyl-CoA + CoA  (cytosol)
   Genes: WP_040732546.1 or WP_040737748.1 or WP_040738301.1 or WP_040738733.1 or WP_040739990.1

23. 3-hydroxyacyl-CoA dehydrogenase (3-oxohexanoyl-CoA), EC 1.1.1.35
   3-Oxohexanoyl-CoA + H+ + NADH <=> (S)-3-Hydroxyhexanoyl-CoA + NAD+  (cytosol)
   Genes: WP_040742626.1 or WP_040743306.1 or WP_051187893.1 or WP_083895078.1

24. 3-hydroxyacyl-CoA dehydrogenase (3-oxohexanoyl-CoA), EC 1.1.1.35
   (S)-3-Hydroxyhexanoyl-CoA + NAD+ => 3-Oxohexanoyl-CoA + H+ + NADH  (cytosol)
   Genes: WP_040729300.1 or WP_083895078.1

25. Acetyl-CoA C-acyltransferase (hexanoyl-CoA) (r), EC 2.3.1.9
   Acetyl-CoA + Hexanoyl-CoA (n-C6:0CoA) <=> 3-Oxooctanoyl-CoA + CoA  (cytosol)
   Genes: WP_040737748.1 or WP_040738301.1 or WP_040738733.1 or WP_040739990.1

26. 3-hydroxyacyl-CoA dehydrogenase (3-oxooctanoyl-CoA), EC 1.1.1.35
   3-Oxooctanoyl-CoA + H+ + NADH <=> (S)-3-Hydroxyoctanoyl-CoA + NAD+  (cytosol)
   Genes: WP_040742626.1 or WP_040743306.1 or WP_051187893.1 or WP_083895078.1

27. 3-hydroxyacyl-CoA dehydrogenase (3-oxooctanoyl-CoA), EC 1.1.1.35
   (S)-3-Hydroxyoctanoyl-CoA + NAD+ => 3-Oxooctanoyl-CoA + H+ + NADH  (cytosol)
   Genes: WP_040729300.1 or WP_083895078.1

28. Acetyl-CoA C-acyltransferase (octanoyl-CoA) (r), EC 2.3.1.9
   Acetyl-CoA + Octanoyl-CoA (n-C8:0CoA) <=> 3-Oxodecanoyl-CoA + CoA  (cytosol)
   Genes: WP_040737748.1 or WP_040738301.1 or WP_040738733.1 or WP_040739990.1

29. 3-hydroxyacyl-CoA dehydrogenase (3-oxodecanoyl-CoA), EC 1.1.1.35
   3-Oxodecanoyl-CoA + H+ + NADH <=> (S)-3-Hydroxydecanoyl-CoA + NAD+  (cytosol)
   Genes: WP_040742626.1 or WP_040743306.1 or WP_051187893.1 or WP_083895078.1

30. 3-hydroxyacyl-CoA dehydratase (3-hydroxydecanoyl-CoA), EC 4.2.1.74
   (S)-3-Hydroxydecanoyl-CoA <=> Trans-Dec-2-enoyl-CoA + H2O  (cytosol)
   Genes: WP_040730333.1 or WP_040730404.1 or WP_040730457.1 or WP_040732318.1 or WP_040733045.1 or WP_040735442.1 or WP_040736813.1 or WP_083895078.1 or WP_085998282.1

31. Acyl-CoA dehydrogenase (decanoyl-CoA), EC 1.3.99.3
   Decanoyl-CoA (n-C10:0CoA) + FAD <=> Trans-Dec-2-enoyl-CoA + FADH2  (cytosol)
   Genes: WP_040730465.1 or WP_040734566.1 or WP_040738047.1 or WP_040738431.1 or WP_040739800.1 or WP_040741766.1

32. 3-hydroxyacyl-CoA dehydrogenase (3-oxodecanoyl-CoA), EC 1.1.1.35
   (S)-3-Hydroxydecanoyl-CoA + NAD+ => 3-Oxodecanoyl-CoA + H+ + NADH  (cytosol)
   Genes: WP_040729300.1 or WP_083895078.1

33. Acetyl-CoA C-acyltransferase (dodecanoyl-CoA) (r), EC 2.3.1.9
   Acetyl-CoA + Dodecanoyl-CoA (n-C12:0CoA) <=> 3-Oxotetradecanoyl-CoA + CoA  (cytosol)
   Genes: WP_040737748.1 or WP_040738301.1 or WP_040738733.1 or WP_040739990.1

34. 3-hydroxyacyl-CoA dehydrogenase (3-oxotetradecanoyl-CoA), EC 1.1.1.35
   3-Oxotetradecanoyl-CoA + H+ + NADH <=> (S)-3-Hydroxytetradecanoyl-CoA + NAD+  (cytosol)
   Genes: WP_040742626.1 or WP_040743306.1 or WP_051187893.1 or WP_083895078.1

35. 3-hydroxyacyl-CoA dehydrogenase (3-oxotetradecanoyl-CoA), EC 1.1.1.35
   (S)-3-Hydroxytetradecanoyl-CoA + NAD+ => 3-Oxotetradecanoyl-CoA + H+ + NADH  (cytosol)
   Genes: WP_040729300.1 or WP_083895078.1

36. Acetyl-CoA C-acyltransferase (tetradecanoyl-CoA) (r), EC 2.3.1.9
   Acetyl-CoA + Tetradecanoyl-CoA (n-C14:0CoA) <=> 3-Oxohexadecanoyl-CoA + CoA  (cytosol)
   Genes: WP_040737748.1 or WP_040738301.1 or WP_040738733.1 or WP_040739990.1

37. 3-hydroxyacyl-CoA dehydrogenase (3-oxohexadecanoyl-CoA), EC 1.1.1.35
   3-Oxohexadecanoyl-CoA + H+ + NADH <=> (S)-3-Hydroxyhexadecanoyl-CoA + NAD+  (cytosol)
   Genes: WP_040742626.1 or WP_040743306.1 or WP_051187893.1 or WP_083895078.1

38. 3-hydroxyacyl-CoA dehydrogenase (3-oxohexadecanoyl-CoA), EC 1.1.1.35
   (S)-3-Hydroxyhexadecanoyl-CoA + NAD+ => 3-Oxohexadecanoyl-CoA + H+ + NADH  (cytosol)
   Genes: WP_040729300.1 or WP_083895078.1

39. Acetyl-CoA acyltransferase (hexadecanoyl-CoA), (r)
   3-Oxooctadecanoyl-CoA + CoA <=> Acetyl-CoA + Palmitoyl-CoA (n-C16:0CoA)  (cytosol)
   Genes: WP_040737748.1 or WP_040738301.1 or WP_040739990.1

40. Acetyl-CoA carboxylase, EC 6.4.1.2
   Acetyl-CoA + ATP + Bicarbonate => ADP + H+ + Malonyl-CoA + Phosphate  (cytosol)
   Genes: (WP_040731102.1 and WP_040732154.1) or (WP_040738286.1 and WP_051186741.1)

41. Malonyl-CoA-ACP transacylase, EC 2.3.1.86
   Acyl carrier protein + Malonyl-CoA <=> CoA + Malonyl-[acyl-carrier protein]  (cytosol)
   Genes: WP_083894361.1 or WP_083895017.1 or WP_085998351.1 or (WP_011208147.1 and WP_083895017.1)

42. Beta-ketoacyl-ACP synthase, EC 2.3.1.86
   Acetyl-ACP + H+ + Malonyl-[acyl-carrier protein] => Acyl carrier protein + Acetoacetyl-ACP + CO2  (cytosol)
   Genes: WP_040735955.1 or WP_040736704.1 or WP_040740458.1 or WP_040741518.1 or WP_040742923.1 or WP_083894571.1

43. Acetyl-CoA ACP transacylase, EC 2.3.1.86
   Acyl carrier protein + Acetyl-CoA <=> Acetyl-ACP + CoA  (cytosol)
   Genes: WP_040735955.1 or WP_040736704.1 or WP_040741518.1

44. Beta-ketoacyl-ACP synthase (2), EC 2.3.1.180
   Acetyl-CoA + H+ + Malonyl-[acyl-carrier protein] => Acetoacetyl-ACP + CO2 + CoA  (cytosol)
   Genes: WP_040735955.1 or WP_040736704.1 or WP_040741518.1

45. 3-hydroxy-myristoyl-ACP synthesis
   Dodecanoyl-ACP (n-C12:0ACP) + 2 H+ + Malonyl-[acyl-carrier protein] + NADPH => (R)-3-Hydroxytetradecanoyl-[acyl-carrier protein] + Acyl carrier protein + CO2 + NADP+  (cytosol)
   Genes: WP_040741518.1 and WP_040743242.1

46. Malonyl-ACP decarboxylase, EC 4.1.1.87
   H+ + Malonyl-[acyl-carrier protein] => Acetyl-ACP + CO2  (cytosol)
   Genes: WP_040735955.1 or WP_040736704.1 or WP_040740458.1 or WP_040741518.1

47. Acetyl-CoA C-acyltransferase (decanoyl-CoA) (r), EC 2.3.1.9
   3-Oxododecanoyl-CoA + CoA => Acetyl-CoA + Decanoyl-CoA (n-C10:0CoA)  (cytosol)
   Genes: WP_040737748.1 or WP_040738301.1 or WP_040738733.1 or WP_040739990.1

48. 3-hydroxyacyl-CoA dehydrogenase (3-oxododecanoyl-CoA), EC 1.1.1.35
   3-Oxododecanoyl-CoA + H+ + NADH <=> (S)-3-Hydroxydodecanoyl-CoA + NAD+  (cytosol)
   Genes: WP_040742626.1 or WP_040743306.1 or WP_051187893.1 or WP_083895078.1

49. 3-hydroxyacyl-CoA dehydrogenase (3-oxododecanoyl-CoA), EC 1.1.1.35
   (S)-3-Hydroxydodecanoyl-CoA + NAD+ => 3-Oxododecanoyl-CoA + H+ + NADH  (cytosol)
   Genes: WP_040729300.1 or WP_083895078.1

50. 3-hydroxyacyl-CoA dehydrogenase (3-oxooctadecanoyl-CoA), peroxisomal, EC 1.1.1.35
   3-Oxooctadecanoyl-CoA + H+ + NADH <=> (S)-3-Hydroxyoctadecanoyl-CoA + NAD+  (cytosol)
   Genes: WP_040742626.1 or WP_040743306.1 or WP_051187893.1 or WP_083895078.1

51. 3-hydroxyacyl-CoA dehydrogenase (3-oxooctadecanoyl-CoA), EC 1.1.1.35
   (S)-3-Hydroxyoctadecanoyl-CoA + NAD+ => 3-Oxooctadecanoyl-CoA + H+ + NADH  (cytosol)
   Genes: WP_083895078.1

Subsystem: Membrane Lipid Metabolism